One subsystem of EMBL GEMs Azotobacter vinelandii CA, a genome-scale metabolic model of Azotobacter vinelandii CA: 20 reactions and 24 genes.
The model file names no subsystems; reactions are grouped by the subsystem or pathway that their identifiers have in BiGG, VMH, KEGG or MetaCyc, so a group may be only a fragment of its pathway.

1. 3-deoxy-D-arabino-heptulosonate 7-phosphate synthetase, EC 2.5.1.54
   D-Erythrose 4-phosphate + H2O + Phosphoenolpyruvate -> 2-Dehydro-3-deoxy-D-arabino-heptonate 7-phosphate + Phosphate  (cytosol)
   Genes: ACZ5DL_RS12840 [WP_012700899_1] or ACZ5DL_RS08075 [WP_012701859_1]

2. 3-dehydroquinate synthase, EC 4.2.3.4
   2-Dehydro-3-deoxy-D-arabino-heptonate 7-phosphate -> 3-Dehydroquinate + Phosphate  (cytosol)
   Genes: aroB [WP_012703005_1]

3. 3-dehydroquinate dehydratase, irreversible, EC 4.2.1.10
   3-Dehydroquinate -> 3-Dehydroshikimate + H2O  (cytosol)
   Genes: aroQ [WP_012699372_1] or aroQ [WP_012702324_1]

4. Shikimate dehydrogenase, EC 1.1.1.282
   3-Dehydroshikimate + H+ + NADPH <-> NADP+ + Shikimate  (cytosol)
   Genes: aroE [WP_012698719_1] or aroE [WP_012699050_1] or ACZ5DL_RS05730 [WP_012702325_1] or aroE [WP_012703138_1]

5. Shikimate kinase, EC 2.7.1.71
   ATP + Shikimate -> ADP + H+ + Shikimate 5-phosphate  (cytosol)
   Genes: aroK [WP_012703006_1]

6. 3-phosphoshikimate 1-carboxyvinyltransferase, EC 2.5.1.19
   Phosphoenolpyruvate + Shikimate 5-phosphate <-> 5-O-(1-Carboxyvinyl)-3-phosphoshikimate + Phosphate  (cytosol)
   Genes: ACZ5DL_RS16245 [WP_012700215_1]

7. Chorismate synthase, EC 4.2.3.5
   5-O-(1-Carboxyvinyl)-3-phosphoshikimate -> Chorismate + Phosphate  (cytosol)
   Genes: aroC [WP_041807175_1]

8. Anthranilate synthase, EC 4.1.3.27
   Chorismate + L-Glutamine -> Anthranilate + L-Glutamate + H+ + Pyruvate  (cytosol)
   Genes: ACZ5DL_RS10485 [WP_012701376_1] or (ACZ5DL_RS01900 [WP_012703085_1] and trpE [WP_012703132_1])

9. Anthranilate phosphoribosyltransferase, EC 2.4.2.18
   Anthranilate + 5-Phospho-alpha-D-ribose 1-diphosphate -> Diphosphate + N-(5-Phospho-D-ribosyl)anthranilate  (cytosol)
   Genes: ACZ5DL_RS10485 [WP_012701376_1] or trpD [WP_012703084_1]

10. Phosphoribosylanthranilate isomerase (irreversible), EC 5.3.1.24
   N-(5-Phospho-D-ribosyl)anthranilate -> 1-(2-Carboxyphenylamino)-1-deoxy-D-ribulose 5-phosphate  (cytosol)
   Genes: ACZ5DL_RS07630 [WP_012701950_1]

11. Indole-3-glycerol-phosphate synthase, EC 4.1.1.48
   1-(2-Carboxyphenylamino)-1-deoxy-D-ribulose 5-phosphate + H+ -> C'-(3-Indolyl)-glycerol 3-phosphate + CO2 + H2O  (cytosol)
   Genes: trpC [WP_012703083_1]

12. Tryptophan synthase (indoleglycerol phosphate), EC 4.2.1.20
   C'-(3-Indolyl)-glycerol 3-phosphate + L-Serine -> Glyceraldehyde 3-phosphate + H2O + L-Tryptophan  (cytosol)
   Genes: trpB [WP_012698901_1] and trpA [WP_012698902_1]

13. Tryptophan synthase (indoleglycerol phosphate), EC 4.2.1.20
   C'-(3-Indolyl)-glycerol 3-phosphate -> Glyceraldehyde 3-phosphate + Indole  (cytosol)
   Genes: trpA [WP_012698902_1]

14. Tryptophan synthase (indole), EC 4.2.1.20
   Indole + L-Serine -> H2O + L-Tryptophan  (cytosol)
   Genes: trpB [WP_012698901_1]

15. Phenylalanine transaminase, EC 2.6.1.9
   2-Oxoglutarate + L-Phenylalanine <-> L-Glutamate + Phenylpyruvate  (cytosol)
   Genes: hisC [WP_012700214_1] or ACZ5DL_RS14195 [WP_012700624_1] or ACZ5DL_RS13580 [WP_012700744_1] or ACZ5DL_RS06685 [WP_012702141_1] or ACZ5DL_RS04760 [WP_012702530_1] or ACZ5DL_RS02520 [WP_012702972_1]

16. Tyrosine transaminase, EC 2.6.1.1, 2.6.1.5, 2.6.1.57
   2-Oxoglutarate + L-Tyrosine <-> 3-(4-Hydroxyphenyl)pyruvate + L-Glutamate  (cytosol)
   Genes: hisC [WP_012700214_1] or ACZ5DL_RS14195 [WP_012700624_1] or ACZ5DL_RS13580 [WP_012700744_1] or ACZ5DL_RS06685 [WP_012702141_1] or ACZ5DL_RS04760 [WP_012702530_1]

17. Indolepyruvate ferredoxin oxidoreductase (phenylpyvurate)
   CoA + Phenylpyruvate + Ferredoxin (oxidized form 4:2) <-> CO2 + H+ + Phenylacetyl-CoA + Ferredoxin (reduced form 4:2)  (cytosol)

18. Chorismate mutase, EC 5.4.99.5
   Chorismate -> Prephenate  (cytosol)
   Genes: pheA [WP_012700213_1]

19. Prephenate dehydrogenase, EC 1.3.1.12
   NAD+ + Prephenate -> 3-(4-Hydroxyphenyl)pyruvate + CO2 + NADH  (cytosol)
   Genes: ACZ5DL_RS16245 [WP_012700215_1]

20. Prephenate dehydratase, EC 4.2.1.91
   H+ + Prephenate -> CO2 + H2O + Phenylpyruvate  (cytosol)
   Genes: pheA [WP_012700213_1]

Subsystem: Tyrosine, Tryptophan, and Phenylalanine Metabolism